One subsystem of EMBL GEMs Desulfococcus multivorans DSM 2059, a genome-scale metabolic model of Desulfococcus multivorans DSM 2059: 3 reactions and 3 genes.
The model file names no subsystems; reactions are grouped by the subsystem or pathway that their identifiers have in BiGG, VMH, KEGG or MetaCyc, so a group may be only a fragment of its pathway.

- CMP + CTP <=> 2 CDP in the cytosol. Adenylate kinase, encoded by WP_020876614.1.
- CTP + DCMP <=> CDP + DCDP in the cytosol. Adenylate kinase, encoded by WP_020876614.1.
- ATP + H+ + Sulfate => Adenosine 5'-phosphosulfate + Diphosphate in the cytosol. Sulfate adenylyltransferase (EC 2.7.7.4), encoded by WP_020877700.1 or WP_040415241.1.

Subsystem: Nucleotides